D-erythroascorbate biosynthesis in Aspergillus candidus

Class: Cofactor biosynthesis. Proteins placed by automatic annotation (unreviewed entries).

Sub-pathway: dehydro-D-arabinono-1,4-lactone from D-arabinose
Step 2 of 2: D-arabinono-1,4-lactone oxidase (EC 1.1.3.37). Genes: BDW47DRAFT_107043 (A0A2I2F9Z7)
  D-arabinono-1,4-lactone + O2 = dehydro-D-arabinono-1,4-lactone + H2O2 + H(+) [RHEA:23756]

Not placed at a step:
Other members. Genes: BDW47DRAFT_121824 (A0A2I2FQ03)
